N-acetylneuraminate degradation in Paracoccus aminophilus JCM 7686

Class: Amino-sugar metabolism. Proteins placed by automatic annotation (unreviewed entries).

Sub-pathway: D-fructose 6-phosphate from N-acetylneuraminate
Step 5 of 5: glucosamine-6-phosphate deaminase (EC 3.5.99.6). Genes: nagB (JCM7686_0074, S5XV29)
  alpha-D-glucosamine 6-phosphate + H2O = beta-D-fructose 6-phosphate + NH4(+) [RHEA:12172]
